Proline biosynthesis in Paludisphaera borealis PX4

Genome GCF_001956985.1 (Planctomycetota); 3 of 4 orthologous groups present.

- ProB, Glutamate 5-kinase (COG0263; EC 2.7.2.11): BSF38_RS06075 (WP_237170759.1, 405 aa)
  L-glutamate + ATP = L-glutamyl 5-phosphate + ADP
- ProA, Gamma-glutamyl phosphate reductase (COG0014; EC 1.2.1.41): BSF38_RS07545 (WP_083712767.1, 437 aa)
  L-glutamate 5-semialdehyde + phosphate + NADP(+) = L-glutamyl 5-phosphate + NADPH + H(+)
- ProC, Pyrroline-5-carboxylate reductase (COG0345; EC 1.5.1.2): BSF38_RS21620 (WP_076349134.1, 288 aa)
  (1) L-proline + NAD(+) = (S)-1-pyrroline-5-carboxylate + NADH + 2 H(+). (2) L-proline + NADP(+) = (S)-1-pyrroline-5-carboxylate + NADPH + 2 H(+)
Not found in this genome: OCDMu (COG2423)
